# Sulfoquinovose metabolism - Vibrio scophthalmi
KEGG pathway vsc00566
Organism: Vibrio scophthalmi (Prokaryotes > Bacteria > other Gammaproteobacteria > Vibrio)
The steps and any description are KEGG's general ones. This genome's genes are matched to them by orthology.

Reactions:
- D-Glucose 1-phosphate => UDP-glucose. UTP + D-Glucose 1-phosphate <=> Diphosphate + UDP-glucose (R00289, EC 2.7.7.9). Catalysed by UTP---glucose-1-phosphate uridylyltransferase: gmpP (VSVS12_03566).
- (2R)-3-Sulfolactate <=> 3-Sulfopyruvate. (2R)-3-Sulfolactate + NAD+ <=> 3-Sulfopyruvate + NADH + H+ (R07136, EC 1.1.1.37). Catalysed by malate dehydrogenase: VSVS12_00630.
